# Kdm5b
Organism: Mus musculus (translated from human by orthology)
Evidence: text mining, prediction, high-throughput screens or automatic expansion of pathway diagrams; not curated as such by hand
Identifier: Q80Y84
Protein name: Lysine-specific demethylase 5B

Text-mined or predicted regulation:
Kdm5b (Lysine-specific demethylase 5B) induces transcription of Kdm5b [ExTRI; PMID 24481781]
Sp1 induces transcription of Kdm5b [ENCODE-distal, ExTRI; PMID 24481781]
Transcription factors without a cited paper, each regulates transcription of Kdm5b: Cebpa, E2f1, Egr1, Ets1, Gata3, Mitf, Stat1 [PAZAR, DoRothEA confidence D]; Cebpb, Chd2, Ep300, Fosl2, Foxa2, Hdac2, Hey1, Hnf4g, Jun, Jund, Myc, Polr3a, Rad21, Rfx5, Rxra, Smarcc1, Smc3, Tcf4 [ENCODE-distal]; Ctcf, Vdr [ARACNe-GTEx, PAZAR, DoRothEA confidence D]; Fos, Foxa1, Hnf4a, Tfap2c [ENCODE-distal, PAZAR, DoRothEA confidence D]; Pax9 [RegNetwork, TRED, DoRothEA confidence D]; Tead2, Znf740 [ReMap, DoRothEA confidence D]